Cell cycle organisation > DNA replication > telomere replication > telomere integrity maintenance complex
Triticum dicoccoides, MapMan bin assignment (PLAZA 5.0)

Identifier: 13.2.5.2
Parent bin: Cell cycle organisation > DNA replication > telomere replication
Child terms with annotated genes: Cell cycle organisation > DNA replication > telomere replication > telomere integrity maintenance complex > component TEN1 (4); Cell cycle organisation > DNA replication > telomere replication > telomere integrity maintenance complex > component CTC1 (2)

Cell cycle organisation > DNA replication > telomere replication > telomere integrity maintenance complex > component TEN1 (4):
TRIDC1BG072760, LOC119313531, LOC119349116, LOC119354523

Cell cycle organisation > DNA replication > telomere replication > telomere integrity maintenance complex > component CTC1 (2):
- TRIDC5BG033690
- LOC119301451 (CST complex subunit CTC1-like)
